Organism: Salinisphaera LB1, genome GCF_003177035.1 (Gammaproteobacteria); 13 of 16 orthologous groups of one pathway present.

- GltA, Citrate synthase (COG0372; EC 2.3.3.16): SALB1_RS02060 (WP_109992348.1, 430 aa), SALB1_RS07035 (WP_109993222.1, 376 aa)
- AcnA, Aconitase A (COG1048; EC 4.2.1.3): SALB1_RS10830 (WP_109995387.1, 643 aa), SALB1_RS15640 (WP_109994682.1, 910 aa), SALB1_RS18370 (WP_109995164.1, 941 aa)
- IcdM, Isocitrate dehydrogenase (COG2838; EC 1.1.1.42): SALB1_RS12230 (WP_109994126.1, 746 aa)
- LeuB, Isocitrate dehydrogenase (COG0473; EC 1.1.1.42): SALB1_RS01495 (WP_109992243.1, 336 aa), SALB1_RS12800 (WP_109994220.1, 387 aa), SALB1_RS15985 (WP_109994745.1, 358 aa)
- SucA, 2-oxoglutarate dehydrogenase complex, dehydrogenase (E1) component (COG0567; EC 1.2.4.2): SALB1_RS14360 (WP_109994474.1, 971 aa)
- SucD, Succinyl-CoA synthetase, alpha subunit (COG0074; EC 6.2.1.5): SALB1_RS11505 (WP_109994003.1, 289 aa)
- SucC, Succinyl-CoA synthetase, beta subunit (COG0045; EC 6.2.1.5): SALB1_RS11500 (WP_109994002.1, 387 aa)
- SdhA, Succinate dehydrogenase, flavoprotein subunit (COG1053; EC 1.3.5.1): SALB1_RS02795 (WP_109992479.1, 463 aa), SALB1_RS13540 (WP_109994342.1, 597 aa)
- SdhB/FrdB, Succinate dehydrogenase, Fe-S protein subunit (COG0479; EC 1.3.5.1): SALB1_RS13545 (WP_109994343.1, 259 aa), SALB1_RS18495 (WP_179950691.1, 207 aa)
- FumA, Fumarate hydratase class I, C-terminal domain (COG1838; EC 4.2.1.2): SALB1_RS04470 (WP_199678693.1, 59 aa)
- FumC, Fumarase hydratase, class II (COG0114; EC 4.2.1.2): SALB1_RS14175 (WP_109995460.1, 462 aa)
- Mdh, Malate dehydrogenase (COG0039; EC 1.1.1.37): SALB1_RS02320 (WP_109992395.1, 324 aa), SALB1_RS07530 (WP_109993309.1, 307 aa)
- AllD, Malate dehydrogenase (COG2055; EC 1.1.1.37): SALB1_RS00765 (WP_109995204.1, 350 aa)
Not found in this genome: AcnB (COG1049), Icd (COG0538), TtdA (COG1951)

Pathway or system: TCA cycle.
